A KEGG organism pathway
Organism: Robiginitalea rubriflava IMCC43444
Projected from a reference pathway through KEGG orthologs, so not all of it need apply to this organism.
Only part of this genome's gene assignments is listed here.

[Reactions]
* 5-Fluorouridine => 5-Fluorouridine monophosphate. 5-Fluorouridine + ATP <=> 5-Fluorouridine monophosphate + ADP (R08232, EC 2.7.1.48). Catalysed by uridine kinase: udk (ACT6NU_01125).
* 6-Thioxanthine 5'-monophosphate => 6-Thioguanosine monophosphate. 6-Thioxanthine 5'-monophosphate + ATP + L-Glutamine + H2O <=> 6-Thioguanosine monophosphate + AMP + Diphosphate + L-Glutamate (R08244, EC 6.3.5.2). Catalysed by GMP synthase (glutamine-hydrolysing): guaA (ACT6NU_11460).

Name of this pathway: Drug metabolism - other enzymes - Robiginitalea rubriflava IMCC43444
KEGG pathway rrv00983
Class: Metabolism > Xenobiotics biodegradation and metabolism
